Coenzyme A biosynthesis in Streptococcus pluranimalium

Class: Cofactor biosynthesis. Proteins placed by automatic annotation (unreviewed entries).

Sub-pathway: CoA from (R)-pantothenate
Step 1 of 5: pantothenate kinase (EC 2.7.1.33). Genes: coaA (C0J00_05295, A0A2L0D4P0)
  (R)-pantothenate + ATP = (R)-4'-phosphopantothenate + ADP + H(+) [RHEA:16373]
Step 4 of 5: pantetheine-phosphate adenylyltransferase (EC 2.7.7.3). Genes: coaD (C0J00_02390, A0A2L0D2K3)
  (R)-4'-phosphopantetheine + ATP + H(+) = 3'-dephospho-CoA + diphosphate [RHEA:19801]
Step 5 of 5: dephospho-CoA kinase (EC 2.7.1.24). Genes: coaE (C0J00_02630, A0A2L0D2P1)
  3'-dephospho-CoA + ATP = ADP + CoA + H(+) [RHEA:18245]
